Pentose phosphate pathway in Bartonella rochalimae ATCC BAA 1498
Subsystem of EMBL GEMs Bartonella rochalimae ATCC BAA 1498, a genome-scale metabolic model of Bartonella rochalimae ATCC BAA 1498. It holds 11 reactions and 7 genes.
The model file names no subsystems; reactions are grouped by the subsystem or pathway that their identifiers have in BiGG, VMH, KEGG or MetaCyc, so a group may be only a fragment of its pathway.

- Sedoheptulose 1,7-bisphosphate ⇌ Dihydroxyacetone phosphate + D-Erythrose 4-phosphate in the cytosol. Sedoheptulose 1,7-bisphosphate D-glyceraldehyde-3-phosphate-lyase (EC 4.1.2.13), no gene assigned.
- Glyceraldehyde 3-phosphate + Sedoheptulose 7-phosphate ⇌ D-Erythrose 4-phosphate + D-Fructose 6-phosphate in the cytosol. Transaldolase (EC 2.2.1.2), encoded by WP_035006510.1.
- D-Erythrose 4-phosphate + D-Xylulose 5-phosphate ⇌ D-Fructose 6-phosphate + Glyceraldehyde 3-phosphate in the cytosol. Transketolase (EC 2.2.1.1), encoded by WP_035006544.1.
- Alpha-D-Ribose 5-phosphate + D-Xylulose 5-phosphate ⇌ Glyceraldehyde 3-phosphate + Sedoheptulose 7-phosphate in the cytosol. Transketolase (EC 2.2.1.1), encoded by WP_035006544.1.
- D-Glucose 6-phosphate + NADP+ ⇌ 6-phospho-D-glucono-1,5-lactone + H+ + NADPH in the cytosol. Glucose 6-phosphate dehydrogenase (EC 1.1.1.49), no gene assigned.
- 6-phospho-D-glucono-1,5-lactone + H2O → 6-Phospho-D-gluconate + H+ in the cytosol. 6-phosphogluconolactonase (EC 3.1.1.31), encoded by WP_035005698.1.
- 6-Phospho-D-gluconate + NADP+ → CO2 + NADPH + D-Ribulose 5-phosphate in the cytosol. Phosphogluconate dehydrogenase (EC 1.1.1.44), no gene assigned.
- D-Ribulose 5-phosphate ⇌ D-Xylulose 5-phosphate in the cytosol. Ribulose 5-phosphate 3-epimerase (EC 5.1.3.1), encoded by WP_035005751.1.
- Alpha-D-Ribose 5-phosphate ⇌ D-Ribulose 5-phosphate in the cytosol. Ribose-5-phosphate isomerase (EC 5.3.1.6), encoded by WP_035005976.1.
- D-Glucose 6-phosphate ⇌ Beta D glucose 6 phosphate in the cytosol. Glucose 6 phosphate isomerase (EC 5.3.1.9), encoded by WP_035006323.1.
- H2O + Sedoheptulose 1,7-bisphosphate → Phosphate + Sedoheptulose 7-phosphate in the cytosol. Sedoheptulose-bisphosphatase (EC 3.1.3.37), encoded by WP_035005706.1.

Genes: WP_035006323.1, WP_035005698.1, WP_035005751.1, WP_035005976.1, WP_035005706.1, WP_035006510.1, WP_035006544.1